Organism: Brucella ovis ATCC 25840. Proteins placed by automatic annotation (unreviewed entries).

Other members. Genes: BOV_0847 (A0A0H3AN79)

Pathway: KDO(2)-lipid A biosynthesis (glycolipid biosynthesis) in Brucella ovis ATCC 25840.
